MapMan bin: Protein translocation > nucleus > nucleocytoplasmic transport > nuclear pore complex (NPC) > nuclear basket > nucleoporin (NUP50)
Species: Tarenaya hassleriana
Database: MapMan bin assignment (PLAZA 5.0)
Identifier: 23.5.1.1.5.1
Parent bin: Protein translocation > nucleus > nucleocytoplasmic transport > nuclear pore complex (NPC) > nuclear basket

Genes assigned to this bin (3):
- THA.LOC104810518
- THA.LOC104815529
- THA.LOC104818004
